Phenylalanine metabolism - Podospora anserina
KEGG pathway pan00360
Organism: Podospora anserina (Eukaryotes > Fungi > Ascomycetes > Sordariomycetes)
Derived from the reference map by orthology, which does not show that the pathway is active here.
Class: Metabolism > Amino acid metabolism

[Reactions]
* (3S)-3-Hydroxyadipyl-CoA => 3-Oxoadipyl-CoA. (3S)-3-Hydroxyadipyl-CoA + NAD+ <=> 3-Oxoadipyl-CoA + NADH + H+ (R06941, EC 1.1.1.157). Catalysed by 3-hydroxybutyryl-CoA dehydrogenase: PODANSg8302.
* Phenylpyruvate <=> L-Phenylalanine. L-Phenylalanine + 2-Oxoglutarate <=> Phenylpyruvate + L-Glutamate (R00694, EC 2.6.1.1, 2.6.1.5, 2.6.1.57, 2.6.1.9). Catalysed by histidinol-phosphate aminotransferase: PODANSg3610; aromatic amino acid aminotransferase I / 2-aminoadipate transaminase: PODANSg5646; aspartate aminotransferase, cytoplasmic: PODANSg463; aspartate aminotransferase, mitochondrial: PODANSg513.
* Phenylpyruvate => 2-Hydroxyphenylacetate. Phenylpyruvate + Oxygen <=> 2-Hydroxyphenylacetate + CO2 (R01372, EC 1.13.11.27). Catalysed by 4-hydroxyphenylpyruvate dioxygenase: PODANSg6688.
* 2-Phenylacetamide => Phenylacetic acid. 2-Phenylacetamide + H2O <=> Phenylacetic acid + Ammonia (R02540, EC 3.5.1.4). Catalysed by amidase: PODANSg4306, PODANSg3847, PODANSg6065, PODANSg7036, PODANSg09908, PODANS72p084, PODANSg6066.
* L-Phenylalanine => trans-Cinnamate. L-Phenylalanine <=> trans-Cinnamate + Ammonia (R00697, EC 4.3.1.24). Catalysed by phenylalanine ammonia-lyase: PODANSg1143.
* L-Phenylalanine => 2-Phenylacetamide. L-Phenylalanine + Oxygen <=> 2-Phenylacetamide + CO2 (R00698, EC 1.11.1.21). Catalysed by catalase-peroxidase: PODANSg3830.
* Phenethylamine <=> Phenylacetaldehyde. Phenethylamine + Oxygen + H2O <=> Phenylacetaldehyde + Ammonia + Hydrogen peroxide (R02613, EC 1.4.3.21, 1.4.3.4). Catalysed by monoamine oxidase: PODANSg2788; primary-amine oxidase: PODANSg1815, PODANSg2361, PODANSg2762, PODANSg1629.
